A KEGG organism pathway
Organism: Brettanomyces bruxellensis (Eukaryotes > Fungi > Ascomycetes > Pichiomycetes)
The steps and any description are KEGG's general ones. This genome's genes are matched to them by orthology.

[Reaction sequence 1 (genes listed for only part of it)]
(1) trans,trans-Farnesyl diphosphate => Presqualene diphosphate. 2 trans,trans-Farnesyl diphosphate <=> Diphosphate + Presqualene diphosphate (R00702, EC 2.5.1.21). Catalysed by farnesyl-diphosphate farnesyltransferase: BRETT_002088.
(2) Presqualene diphosphate => Squalene. Presqualene diphosphate + NADPH + H+ <=> Diphosphate + Squalene + NADP+ (R02872, EC 2.5.1.21). Catalysed by farnesyl-diphosphate farnesyltransferase: BRETT_002088.
(3) Squalene => (S)-2,3-Epoxysqualene. Squalene + Oxygen + [Reduced NADPH---hemoprotein reductase] <=> (S)-2,3-Epoxysqualene + [Oxidized NADPH---hemoprotein reductase] + H2O (R02874, EC 1.14.14.17). Catalysed by squalene monooxygenase: BRETT_003315.
(4) (S)-2,3-Epoxysqualene <=> Lanosterol (R03199, EC 5.4.99.7). Catalysed by lanosterol synthase: ERG7 (BRETT_001869).
(5) Lanosterol => 4,4-Dimethyl-5alpha-cholesta-8,14,24-trien-3beta-ol. Lanosterol + 3 [Reduced NADPH---hemoprotein reductase] + 3 Oxygen <=> 4,4-Dimethyl-5alpha-cholesta-8,14,24-trien-3beta-ol + Formate + 3 [Oxidized NADPH---hemoprotein reductase] + 4 H2O (R05640, EC 1.14.14.154). Catalysed by sterol 14alpha-demethylase: ERG11 (BRETT_002515).
(6) 4,4-Dimethyl-5alpha-cholesta-8,14,24-trien-3beta-ol => 14-Demethyllanosterol. Reaction R05639. No gene is listed for this step.
(7) 14-Demethyllanosterol => 4alpha-Methylzymosterol-4-carboxylate. 14-Demethyllanosterol + 6 Ferrocytochrome b5 + 3 Oxygen + 6 H+ <=> 4alpha-Methylzymosterol-4-carboxylate + 6 Ferricytochrome b5 + 4 H2O (R07509, EC 1.14.18.9). Catalysed by methylsterol monooxygenase: ERG25 (BRETT_002413).
(8) 4alpha-Methylzymosterol-4-carboxylate => 3-Keto-4-methylzymosterol. 4alpha-Methylzymosterol-4-carboxylate + NADP+ <=> 3-Keto-4-methylzymosterol + NADPH + H+ + CO2 (R07494, EC 1.1.1.170). Catalysed by sterol-4alpha-carboxylate 3-dehydrogenase (decarboxylating): ERG26 (BRETT_001264).
(9) 3-Keto-4-methylzymosterol => 4alpha-Methylzymosterol. 3-Keto-4-methylzymosterol + NADPH + H+ <=> 4alpha-Methylzymosterol + NADP+ (R07495, EC 1.1.1.270). Catalysed by 3-keto steroid reductase: BRETT_004734.
(10) 4alpha-Methylzymosterol => 4alpha-Carboxy-5alpha-cholesta-8,24-dien-3beta-ol. 4alpha-Methylzymosterol + 6 Ferrocytochrome b5 + 3 Oxygen + 6 H+ <=> 4alpha-Carboxy-5alpha-cholesta-8,24-dien-3beta-ol + 6 Ferricytochrome b5 + 4 H2O (R12403, EC 1.14.18.9). Catalysed by methylsterol monooxygenase: ERG25.
(11) 4alpha-Carboxy-5alpha-cholesta-8,24-dien-3beta-ol => Zymosterone. 4alpha-Carboxy-5alpha-cholesta-8,24-dien-3beta-ol + NADP+ <=> Zymosterone + NADPH + H+ + CO2 (R12404, EC 1.1.1.170). Catalysed by sterol-4alpha-carboxylate 3-dehydrogenase (decarboxylating): ERG26.
(12) Zymosterone => Zymosterol. Zymosterone + NADPH + H+ <=> Zymosterol + NADP+ (R12405, EC 1.1.1.270). Catalysed by 3-keto steroid reductase: BRETT_004734.
(13) Zymosterol => Fecosterol. S-Adenosyl-L-methionine + Zymosterol <=> S-Adenosyl-L-homocysteine + Fecosterol (R04427, EC 2.1.1.41). Catalysed by sterol 24-C-methyltransferase: ERG6 (BRETT_003844).
(14) Fecosterol <=> Episterol (R07497). Catalysed by C-8 sterol isomerase: BRETT_003954.
(15) Episterol => 5-Dehydroepisterol. Episterol + 2 Ferrocytochrome b5 + Oxygen + 2 H+ <=> 5-Dehydroepisterol + 2 Ferricytochrome b5 + 2 H2O (R07491, EC 1.14.19.20). Catalysed by Delta7-sterol 5-desaturase: BRETT_003090.
(16) 5-Dehydroepisterol => Ergosta-5,7,22,24(28)-tetraen-3beta-ol. 5-Dehydroepisterol + NADPH + H+ + Oxygen <=> Ergosta-5,7,22,24(28)-tetraen-3beta-ol + NADP+ + 2 H2O (R07506, EC 1.14.19.41). Catalysed by sterol 22-desaturase: ERG5 (BRETT_002777).
(17) Ergosta-5,7,22,24(28)-tetraen-3beta-ol => Ergosterol. Ergosterol + NADP+ <=> Ergosta-5,7,22,24(28)-tetraen-3beta-ol + NADPH + H+ (R05641, EC 1.3.1.71). Catalysed by Delta24(24(1))-sterol reductase: ERG4 (BRETT_002677).
(18) Ergosterol => Vitamin D2. Ergosterol + hn <=> Vitamin D2 (R03677). Non-enzymatic.

[Further reactions]
Cycloartenol => 24-Methylidenecycloartanol. Cycloartenol + S-Adenosyl-L-methionine <=> 24-Methylidenecycloartanol + S-Adenosyl-L-homocysteine (R07481, EC 2.1.1.41). Catalysed by sterol 24-C-methyltransferase: ERG6.
Obtusifoliol => 4alpha-Methyl-5alpha-ergosta-8,14,24(28)-trien-3beta-ol. Obtusifoliol + 3 [Reduced NADPH---hemoprotein reductase] + 3 Oxygen <=> 4alpha-Methyl-5alpha-ergosta-8,14,24(28)-trien-3beta-ol + Formate + 3 [Oxidized NADPH---hemoprotein reductase] + 4 H2O (R05731, EC 1.14.14.154). Catalysed by sterol 14alpha-demethylase: ERG11.
Delta7-Avenasterol => 5-Dehydroavenasterol. Delta7-Avenasterol + 2 Ferrocytochrome b5 + Oxygen + 2 H+ <=> 5-Dehydroavenasterol + 2 Ferricytochrome b5 + 2 H2O (R07486, EC 1.14.19.20). Catalysed by Delta7-sterol 5-desaturase: BRETT_003090.
Lathosterol => 7-Dehydrocholesterol. Lathosterol + 2 Ferrocytochrome b5 + Oxygen + 2 H+ <=> 7-Dehydrocholesterol + 2 Ferricytochrome b5 + 2 H2O (R07215, EC 1.14.19.20). Catalysed by Delta7-sterol 5-desaturase: BRETT_003090.
Episterol => 5,7,24(28)-Ergostatrienol. Episterol + 2 Ferrocytochrome b5 + Oxygen + 2 H+ <=> 5,7,24(28)-Ergostatrienol + 2 Ferricytochrome b5 + 2 H2O (R07505). Catalysed by Delta7-sterol 5-desaturase: BRETT_003090.
Lanosterol => 4,4-Dimethyl-5alpha-cholesta-8,14,24-trien-3beta-ol. Lanosterol + 6 Reduced ferredoxin + 6 H+ + 3 Oxygen <=> 4,4-Dimethyl-5alpha-cholesta-8,14,24-trien-3beta-ol + Formate + 6 Oxidized ferredoxin + 4 H2O (R12323, EC 1.14.15.36). Catalysed by sterol 14alpha-demethylase: ERG11.
Cholesterol <=> Cholesterol ester. Acyl-CoA + Cholesterol <=> CoA + Cholesterol ester (R01461, EC 2.3.1.26). Catalysed by sterol O-acyltransferase: BRETT_004256.
Cholesterol ester => Cholesterol. Cholesterol ester + H2O <=> Cholesterol + Fatty acid (R01462, EC 3.1.1.13). Catalysed by lysosomal acid lipase/cholesteryl ester hydrolase: BRETT_002944, BRETT_004784; TAG lipase / steryl ester hydrolase / phospholipase A2 / LPA acyltransferase: BRETT_000480.

Name of this pathway: Steroid biosynthesis - Brettanomyces bruxellensis
KEGG pathway bbrx00100
Class: Metabolism > Lipid metabolism
